Carbon fixation in photosynthetic organisms - Staphylococcus aureus subsp. aureus Newman
KEGG pathway sae00710
Organism: Staphylococcus aureus subsp. aureus Newman (Prokaryotes > Bacteria > Bacilli > Staphylococcus)
Genes are placed on KEGG's reference pathway by orthology. The organism may not use every step.
Class: Metabolism > Energy metabolism

Reductive pentose phosphate cycle (Calvin cycle) (module M00165, partly present):
1) CO2 + D-Ribulose 1,5-bisphosphate => 3-Phospho-D-glycerate. Reaction R00024. No gene is listed for this step.
2) 3-Phospho-D-glycerate => 3-Phospho-D-glyceroyl phosphate. ATP + 3-Phospho-D-glycerate <=> ADP + 3-Phospho-D-glyceroyl phosphate (R01512, EC 2.7.2.3). Catalysed by phosphoglycerate kinase: pgk (NWMN_0742).
3) 3-Phospho-D-glyceroyl phosphate => D-Glyceraldehyde 3-phosphate. D-Glyceraldehyde 3-phosphate + Orthophosphate + NAD+ <=> 3-Phospho-D-glyceroyl phosphate + NADH + H+ (R01061, EC 1.2.1.12, 1.2.1.59). Catalysed by glyceraldehyde 3-phosphate dehydrogenase (phosphorylating): gapA (NWMN_0741); glyceraldehyde-3-phosphate dehydrogenase (NAD(P)+) (phosphorylating): gapB (NWMN_1580). Alternatively: D-Glyceraldehyde 3-phosphate + Orthophosphate + NADP+ <=> 3-Phospho-D-glyceroyl phosphate + NADPH + H+ (R01063, EC 1.2.1.59). Catalysed by glyceraldehyde-3-phosphate dehydrogenase (NAD(P)+) (phosphorylating): gapB.
4) D-Glyceraldehyde 3-phosphate <=> Glycerone phosphate (R01015, EC 5.3.1.1). Catalysed by triosephosphate isomerase (TIM): tpi (NWMN_0743).
5) D-Glyceraldehyde 3-phosphate + Glycerone phosphate => D-Fructose 1,6-bisphosphate. D-Fructose 1,6-bisphosphate <=> Glycerone phosphate + D-Glyceraldehyde 3-phosphate (R01068, EC 4.1.2.13). Catalysed by fructose-bisphosphate aldolase, class I: NWMN_2503; fructose-bisphosphate aldolase, class II: fbaA (NWMN_2029).
6) D-Fructose 1,6-bisphosphate => D-Fructose 6-phosphate. D-Fructose 1,6-bisphosphate + H2O <=> D-Fructose 6-phosphate + Orthophosphate (R00762, EC 3.1.3.11). Catalysed by fructose-1,6-bisphosphatase III: fbp (NWMN_2414).
7) D-Fructose 6-phosphate + D-Glyceraldehyde 3-phosphate <=> D-Erythrose 4-phosphate + D-Xylulose 5-phosphate (R01067, EC 2.2.1.1). Catalysed by transketolase: tkt (NWMN_1254).
8) D-Erythrose 4-phosphate + Glycerone phosphate => Sedoheptulose 1,7-bisphosphate. Sedoheptulose 1,7-bisphosphate <=> Glycerone phosphate + D-Erythrose 4-phosphate (R01829, EC 4.1.2.13). Catalysed by fructose-bisphosphate aldolase, class I: NWMN_2503; fructose-bisphosphate aldolase, class II: fbaA.
9) From the product of step 7: D-Erythrose 4-phosphate + D-Fructose 6-phosphate => Sedoheptulose 7-phosphate + D-Glyceraldehyde 3-phosphate. Sedoheptulose 7-phosphate + D-Glyceraldehyde 3-phosphate <=> D-Erythrose 4-phosphate + D-Fructose 6-phosphate (R08575, EC 2.2.1.2). Catalysed by transaldolase: NWMN_1672.
10) From the product of step 8: Sedoheptulose 1,7-bisphosphate => Sedoheptulose 7-phosphate. Reaction R01845. No gene is listed for this step.
11) Sedoheptulose 7-phosphate + D-Glyceraldehyde 3-phosphate <=> D-Ribose 5-phosphate + D-Xylulose 5-phosphate (R01641, EC 2.2.1.1). Catalysed by transketolase: tkt.
12) D-Ribose 5-phosphate <=> D-Ribulose 5-phosphate (R01056, EC 5.3.1.6). Catalysed by ribose 5-phosphate isomerase A: rpi (NWMN_2237).
13) From the product of step 11: D-Xylulose 5-phosphate => D-Ribulose 5-phosphate. D-Ribulose 5-phosphate <=> D-Xylulose 5-phosphate (R01529, EC 5.1.3.1). Catalysed by ribulose-phosphate 3-epimerase: rpe (NWMN_1132).
14) D-Ribulose 5-phosphate => D-Ribulose 1,5-bisphosphate. Reaction R01523. No gene is listed for this step.

Further reactions:
- Oxaloacetate => Phosphoenolpyruvate. ATP + Oxaloacetate <=> ADP + Phosphoenolpyruvate + CO2 (R00341, EC 4.1.1.49). Catalysed by phosphoenolpyruvate carboxykinase (ATP): pckA (NWMN_1681).

Compounds on the reference map, across all species:
H2O; CO2; Pyruvate; Oxaloacetate; L-Alanine; L-Aspartate; Phosphoenolpyruvate; D-Fructose 6-phosphate; Glycerone phosphate; D-Ribose 5-phosphate; D-Glyceraldehyde 3-phosphate; (S)-Malate; 3-Phospho-D-glycerate; D-Ribulose 5-phosphate; D-Xylulose 5-phosphate; 3-Phospho-D-glyceroyl phosphate; D-Erythrose 4-phosphate; D-Fructose 1,6-bisphosphate; Sedoheptulose 1,7-bisphosphate; D-Ribulose 1,5-bisphosphate; Sedoheptulose 7-phosphate

Related pathways:
- Glycolysis / Gluconeogenesis; Phenylalanine, tyrosine and tryptophan biosynthesis; Glyoxylate and dicarboxylate metabolism; Other carbon fixation pathways
